Glycogen biosynthesis in Vespula germanica

Class: Glycan biosynthesis. Proteins placed by automatic annotation (unreviewed entries).

Member: glycogen(starch) synthase (EC 2.4.1.11). Genes: HZH68_007813 (A0A834K4W6)
  [(1->4)-alpha-D-glucosyl](n) + UDP-alpha-D-glucose = [(1->4)-alpha-D-glucosyl](n+1) + UDP + H(+) [RHEA:18549]
Member: UTP--glucose-1-phosphate uridylyltransferase (EC 2.7.7.9). Genes: HZH68_005309 (A0A834KFZ1)
  alpha-D-glucose 1-phosphate + UTP + H(+) = UDP-alpha-D-glucose + diphosphate [RHEA:19889]
